A KEGG organism pathway
Organism: Caretta caretta (Loggerhead turtle) (Eukaryotes > Animals > Reptiles > Testudines)
Derived from the reference map by orthology, which does not show that the pathway is active here.

Reaction sequence 1
Step 1: D-Fructose 6-phosphate => D-Glucosamine 6-phosphate. L-Glutamine + D-Fructose 6-phosphate <=> L-Glutamate + D-Glucosamine 6-phosphate (R00768, EC 2.6.1.16). Catalysed by glutamine---fructose-6-phosphate transaminase (isomerizing): GFPT1 (125626350), GFPT2 (125641896).
Step 2: D-Glucosamine 6-phosphate => N-Acetyl-D-glucosamine 6-phosphate. Acetyl-CoA + D-Glucosamine 6-phosphate <=> CoA + N-Acetyl-D-glucosamine 6-phosphate (R02058, EC 2.3.1.4). Catalysed by glucosamine-phosphate N-acetyltransferase: GNPNAT1 (125638764).
Step 3: N-Acetyl-D-glucosamine 6-phosphate <=> N-Acetyl-alpha-D-glucosamine 1-phosphate (R08193, EC 5.4.2.3). Catalysed by phosphoacetylglucosamine mutase: PGM3 (125634425).
Step 4: N-Acetyl-alpha-D-glucosamine 1-phosphate => UDP-N-acetyl-alpha-D-glucosamine. UTP + N-Acetyl-alpha-D-glucosamine 1-phosphate <=> Diphosphate + UDP-N-acetyl-alpha-D-glucosamine (R00416, EC 2.7.7.23). Catalysed by UDP-N-acetylglucosamine/UDP-N-acetylgalactosamine diphosphorylase: UAP1L1 (125623568), UAP1 (125641143).

Reaction sequence 2
Step 1: alpha-D-Glucose => alpha-D-Glucose 6-phosphate. ATP + alpha-D-Glucose <=> ADP + alpha-D-Glucose 6-phosphate (R01786, EC 2.7.1.1, 2.7.1.2). Catalysed by hexokinase: HK2 (125626497), HK1 (125639752), 125639753, HK3 (125641257); glucokinase: GCK (125626430).
Step 2: alpha-D-Glucose 6-phosphate <=> D-Glucose 1-phosphate. D-Glucose 1-phosphate <=> alpha-D-Glucose 6-phosphate (R00959, EC 5.4.2.2). Catalysed by phosphoglucomutase: PGM1 (125641760); phosphoglucomutase / phosphopentomutase: PGM2 (125636070).
Step 3: D-Glucose 1-phosphate <=> UDP-glucose. UTP + D-Glucose 1-phosphate <=> Diphosphate + UDP-glucose (R00289, EC 2.7.7.9). Catalysed by UTP--glucose-1-phosphate uridylyltransferase: UGP2 (125633420).

Reaction sequence 3
Step 1: D-Mannose => D-Mannose 6-phosphate. ATP + D-Mannose <=> ADP + D-Mannose 6-phosphate (R01326, EC 2.7.1.1). Catalysed by hexokinase: HK2, HK1, 125639753, HK3.
Step 2: D-Mannose 6-phosphate <=> D-Mannose 1-phosphate (R01818, EC 5.4.2.8). Catalysed by phosphomannomutase: PMM1 (125629802), PMM2 (125643944).
Step 3: D-Mannose 1-phosphate <=> GDP-mannose. GTP + D-Mannose 1-phosphate <=> Diphosphate + GDP-mannose (R00885, EC 2.7.7.13). Catalysed by mannose-1-phosphate guanylyltransferase: GMPPB (125639462), GMPPA (125644590).

Reaction sequence 4
Step 1: alpha-D-Galactose => alpha-D-Galactose 1-phosphate. ATP + alpha-D-Galactose <=> ADP + alpha-D-Galactose 1-phosphate (R01092, EC 2.7.1.6). Catalysed by galactokinase: GALK1 (125621355).
Step 2: alpha-D-Galactose 1-phosphate <=> UDP-alpha-D-galactose. UDP-glucose + alpha-D-Galactose 1-phosphate <=> D-Glucose 1-phosphate + UDP-alpha-D-galactose (R00955, EC 2.7.7.12). Catalysed by UDPglucose--hexose-1-phosphate uridylyltransferase: GALT (125636698).

Reaction sequence 5
Step 1: L-Fucose => L-Fucose 1-phosphate. ATP + L-Fucose <=> ADP + L-Fucose 1-phosphate (R03161, EC 2.7.1.52). Catalysed by fucokinase: FCSK (125620769).
Step 2: L-Fucose 1-phosphate <=> GDP-L-fucose. GTP + L-Fucose 1-phosphate <=> Diphosphate + GDP-L-fucose (R01951, EC 2.7.7.30). Catalysed by fucose-1-phosphate guanylyltransferase: FPGT (125641949).

Reaction sequence 6 (genes listed for only part of it)
Step 1: UDP-glucose => UDP-glucuronate. UDP-glucose + H2O + 2 NAD+ <=> UDP-glucuronate + 2 NADH + 2 H+ (R00286, EC 1.1.1.22). Catalysed by UDPglucose 6-dehydrogenase: UGDH (125636002).
Step 2: UDP-glucuronate => UDP-D-xylose. UDP-glucuronate <=> UDP-D-xylose + CO2 (R01384, EC 4.1.1.35). Catalysed by UDP-glucuronate decarboxylase: UXS1 (125639523).
Step 3: UDP-D-xylose <=> UDP-L-arabinose. Reaction R01473. No gene is listed for this step.

Further reactions
N-Acetyl-alpha-D-galactosamine 1-phosphate <=> UDP-N-acetyl-D-galactosamine. UTP + N-Acetyl-alpha-D-galactosamine 1-phosphate <=> Diphosphate + UDP-N-acetyl-D-galactosamine (R10183, EC 2.7.7.83). Catalysed by UDP-N-acetylglucosamine/UDP-N-acetylgalactosamine diphosphorylase: UAP1L1, UAP1.
N-Acetyl-D-glucosamine => N-Acetyl-D-glucosamine 6-phosphate. ATP + N-Acetyl-D-glucosamine <=> ADP + N-Acetyl-D-glucosamine 6-phosphate (R01201, EC 2.7.1.59). Catalysed by N-acetylglucosamine kinase: NAGK (125635153).
D-Fructose 6-phosphate <=> D-Mannose 6-phosphate. D-Mannose 6-phosphate <=> D-Fructose 6-phosphate (R00772, EC 5.3.1.8). Catalysed by mannose-6-phosphate isomerase: MPI (125643539).
UDP-glucose <=> UDP-alpha-D-galactose (R00291, EC 5.1.3.2). Catalysed by UDP-glucose 4-epimerase: GALE (125624846).
D-Glucosamine 6-phosphate => D-Fructose 6-phosphate. D-Glucosamine 6-phosphate + H2O <=> D-Fructose 6-phosphate + Ammonia (R00765, EC 3.5.99.6). Catalysed by glucosamine-6-phosphate deaminase: GNPDA2 (125635967), GNPDA1 (125641523).
Chitin => N-Acetyl-D-glucosamine. Chitin + H2O <=> N-Acetyl-D-glucosamine + Chitin (R01206, EC 3.2.1.14). Catalysed by chitinase: 125625008, 125625010, 125625100, 125625101, 125625185, 125625267.
N-Acetyl-D-glucosamine <=> N-Acetyl-D-mannosamine (R01207, EC 5.1.3.8). Catalysed by N-acylglucosamine 2-epimerase: RENBP (125628375).
N-Acetyl-D-mannosamine => N-Acetyl-D-mannosamine 6-phosphate. ATP + N-Acetyl-D-mannosamine <=> ADP + N-Acetyl-D-mannosamine 6-phosphate (R02705, EC 2.7.1.60). Catalysed by bifunctional UDP-N-acetylglucosamine 2-epimerase / N-acetylmannosamine kinase: GNE (125636598).
N-Acetyl-D-glucosamine 6-phosphate => D-Glucosamine 6-phosphate. N-Acetyl-D-glucosamine 6-phosphate + H2O <=> D-Glucosamine 6-phosphate + Acetate (R02059, EC 3.5.1.25). Catalysed by N-acetylglucosamine-6-phosphate deacetylase: AMDHD2 (125644304).
D-Glucosamine => D-Glucosamine 6-phosphate. ATP + D-Glucosamine <=> ADP + D-Glucosamine 6-phosphate (R01961, EC 2.7.1.1). Catalysed by hexokinase: HK2, HK1, 125639753, HK3.
Chitin => Chitobiose. Chitin + H2O <=> Chitobiose + Chitin (R02334, EC 3.2.1.14). Catalysed by chitinase: 125625008, 125625010, 125625100, 125625101, 125625185, 125625267.
Chitobiose => N-Acetyl-D-glucosamine. Chitobiose + H2O <=> 2 N-Acetyl-D-glucosamine (R00022, EC 3.2.1.52). Catalysed by hexosaminidase: HEXB (125637437), HEXA (125644235).
alpha-D-Glucose 6-phosphate <=> beta-D-Fructose 6-phosphate (R02740, EC 5.3.1.9). Catalysed by glucose-6-phosphate isomerase: GPI (125620557).
alpha-D-Glucose 6-phosphate <=> D-Fructose 6-phosphate (R13199, EC 5.3.1.9). Catalysed by glucose-6-phosphate isomerase: GPI.
D-Fructose => D-Fructose 6-phosphate. ATP + D-Fructose <=> ADP + D-Fructose 6-phosphate (R00760, EC 2.7.1.1). Catalysed by hexokinase: HK2, HK1, 125639753, HK3.
N-Acetyl-D-galactosamine => N-Acetyl-alpha-D-galactosamine 1-phosphate. N-Acetyl-D-galactosamine + ATP <=> N-Acetyl-alpha-D-galactosamine 1-phosphate + ADP (R08967, EC 2.7.1.157). Catalysed by N-acetylgalactosamine kinase: GALK2 (125643276).

Name of this pathway: Amino sugar and nucleotide sugar metabolism - Caretta caretta (Loggerhead turtle)
KEGG pathway ccay00520
Class: Metabolism > Glycan biosynthesis and metabolism

Modules complete in this genome
UDP-Glc biosynthesis, Glc => UDP-Glc (M00549)
UDP-Gal biosynthesis, Gal => UDP-Gal (M00554)
UDP-GlcNAc biosynthesis, eukaryotes, Fru-6P => UDP-GlcNAc (M00892)
UDP-GlcNAc biosynthesis, GlcNAc => UDP-GlcNAc (M01003)
GDP-Man biosynthesis, Man => GDP-Man (M01015)
GDP-L-Fuc biosynthesis, L-Fuc => GDP-L-Fuc (M01001)
GDP-Man biosynthesis, Fru-6P => GDP-Man (M01000)
